# cAMP signaling pathway - Capricornis sumatraensis (Sumatran serow)
KEGG pathway csum04024
Organism: Capricornis sumatraensis (Sumatran serow) (Eukaryotes > Animals > Mammals > Artiodactyla)
Projected from a reference pathway through KEGG orthologs, so not all of it need apply to this organism.
Class: Environmental Information Processing > Signal transduction

Interactions and regulation (reference wiring, genes placed by orthology):
  Key: -> activation, -| inhibition, => induced expression, =| repressed expression, --- binding, -+- dissociation, ..> indirect effect, -/- lost interaction, ... state change.
  Prostaglandin I2 -> ADRB1 group (ADRB1, ADRB2, DRD1, DRD5, ADORA2A, HTR4, HTR6, PTGER2, ADCYAP1R1, CRHR1, CRHR2, LHCGR, TSHR, MC2R, GLP1R, GPR119, FSHR, GIPR, NPR1)
  ADRB1 group -> GNAS/138091473 [GNAS]
  GNAS/138091473 [GNAS] -> ADCY1 group (ADCY1, ADCY2, ADCY3, ADCY4, ADCY5, ADCY6, ADCY7, ADCY8, ADCY9)
  ADCY1 group -> 3',5'-Cyclic AMP
  3',5'-Cyclic AMP -> HCN2/HCN4; CNGA1 group (CNGA1, CNGA2, CNGA3, CNGA4, CNGB3, 138096743 [CNGB1]); RAPGEF3/RAPGEF4; PRKACB/PRKACA; POPDC1/POPDC2/POPDC3
  RAPGEF3/RAPGEF4 -> RRAS/RRAS2; MAPK10/MAPK9/MAPK8; RAP1A/RAP1B
  RRAS/RRAS2 -> PLD2/PLD1; PLCE1
  PLCE1 -> Diacylglycerol; D-myo-Inositol 1,4,5-trisphosphate
  PLD2/PLD1 -> Phosphatidate
  RAP1A/RAP1B -> PLCE1; TIAM1; VAV3/VAV1/VAV2; ARAP3; AFDN; PIK3CB group (PIK3CB, PIK3CA, PIK3CD, PIK3R3, PIK3R2, PIK3R1); BRAF; RAF1
  VAV3/VAV1/VAV2 -> RAC1/RAC2/RAC3
  RAC1/RAC2/RAC3 -> PAK1
  TIAM1 -> RAC1/RAC2/RAC3
  ARAP3 -| RHOA
  BRAF -> MAP2K1/MAP2K2 (phosphorylation)
  MAP2K1/MAP2K2 -> MAPK3/MAPK1 (phosphorylation)
  MAPK3/MAPK1 -> CREB1 group (CREB1, CREB3L4, CREB3L2, CREB3, CREB3L3, CREB3L1, CREB5) (phosphorylation)
  CREB1 group => BDNF; FOS; JUN
  RAF1 -> MAP2K1/MAP2K2 (phosphorylation)
  PIK3CB group -> AKT3/AKT1/AKT2 (indirect effect)
  PRKACB/PRKACA -> SOX9; 138093941 [ORAI1]
  PRKACB/PRKACA -| BAD; RHOA; NFATC1; GLI3; RAF1 (phosphorylation)
  PRKACB/PRKACA -> PPP1R1B; the complex of CREBBP/EP300 + CREB1 group; the complex of NFKB1/RELA + NFKBIA; PPARA; PLN; RYR2; GRIN1 group (GRIN1, GRIN2A, GRIN2B, GRIN2C, GRIN2D, GRIN3A, GRIN3B); GRIA1 group (GRIA1, GRIA2, GRIA3, GRIA4); CFTR; FXYD1; SLC9A1; ATP2B3 group (ATP2B3, ATP2B1, ATP2B2, ATP2B4, 138090711 [ATP2B]); CACNA1C group (CACNA1C, CACNA1D, CACNA1F, CACNA1S); PDE3A group (PDE3A, PDE3B, PDE4B, PDE4A, PDE4C, PDE4D, PDE10A); LIPE; TNNI3 (phosphorylation)
  PPP1R1B -| PPP1CB/PPP1CA/PPP1CC
  PPP1CB/PPP1CA/PPP1CC -| CREB1 group
  GLI3 => GLI1; PTCH1; HHIP
  NFATC1 => F2R
  PPARA => ACOX3/ACOX1
  SOX9 => AMH
  RHOA -> ROCK1/ROCK2
  ROCK1/ROCK2 -| PPP1R12A (phosphorylation)
  PPP1R12A -| MYL9 (dephosphorylation)
  FXYD1 --- ATP1A1 group (ATP1A1, ATP1A3, ATP1B4, ATP1B3, ATP1B2, ATP1B1, FXYD2, 138074251 [ATP1A], 138074429 [ATP1A])
  POPDC1/POPDC2/POPDC3 --- KCNK2
  Oleoylethanolamide -> ADRB1 group
  L-Adrenaline -> ADRB1 group; ADRB2 group (ADRB2, HTR1D, HTR1F, HTR1B, HTR1E, HTR1A, CHRM1, CHRM2, DRD2, GABBR1, GABBR2, ADORA1, EDNRA, NPY1R, SSTR1, SSTR2, SSTR5, HCAR1, HCAR2, SUCNR1, PTGER3, OXTR, GHSR, 138096700 [FFAR2])
  ADRB2 group -> GNAI3/GNAI1/GNAI2
  GNAI3/GNAI1/GNAI2 -| ADCY1 group
  VIP -> ADRB1 group
  GCG -> ADRB1 group
  GPHA2/GPHB5 -> ADRB1 group
  L-Noradrenaline -> ADRB1 group; ADRB2 group
  CGA/TSHB -> ADRB1 group
  GIP -> ADRB1 group
  NPPA -> ADRB1 group
  CRH -> ADRB1 group
  CGA/138092921 [FSHB] -> ADRB1 group
  ADCYAP1 -> ADRB1 group
  POMC -> ADRB1 group
  CGA/LHB -> ADRB1 group
  Serotonin -> ADRB1 group; ADRB2 group
  Dopamine -> ADRB1 group; ADRB2 group
  3-Hydroxyoctanoate -> ADRB2 group
  4-Aminobutanoate -> ADRB2 group
  EDN1/EDN3 -> ADRB2 group
  (S)-Lactate -> ADRB2 group
  SST -> ADRB2 group
  Adenosine -> ADRB1 group; ADRB2 group
  Acetylcholine -> ADRB2 group
  (R)-3-Hydroxybutanoate -> ADRB2 group
  Succinate -> ADRB2 group
  Prostaglandin E2 -> ADRB1 group; ADRB2 group
  NPY -> ADRB2 group
  138087521 [GHRL] -> ADRB2 group
  OXT -> ADRB2 group
  CAMK2B group (CAMK2B, CAMK2D, CAMK2A, CAMK2G, CAMK4) -| ADCY1 group
  CAMK2B group -| PDE3A group (phosphorylation)
  NFKB1/RELA => AMH

Genes:
  ACOX3 (138081777): acyl-CoA oxidase [K00232; EC 1.3.3.6]
  ACOX1 (138082799): acyl-CoA oxidase [K00232; EC 1.3.3.6]
  PIK3CB (138077632): phosphatidylinositol-4,5-bisphosphate 3-kinase catalytic subunit alpha/beta/delta [K00922; EC 2.7.1.153]
  PIK3CA (138078664): phosphatidylinositol-4,5-bisphosphate 3-kinase catalytic subunit alpha/beta/delta [K00922; EC 2.7.1.153]
  PIK3CD (138090579): phosphatidylinositol-4,5-bisphosphate 3-kinase catalytic subunit alpha/beta/delta [K00922; EC 2.7.1.153]
  PLD2 (138083358): phospholipase D1/2 [K01115; EC 3.1.4.4]
  PLD1 (138096322): phospholipase D1/2 [K01115; EC 3.1.4.4]
  FXYD2 (138092377): sodium/potassium-transporting ATPase subunit gamma (FXYD domain-containing ion transport regulator 2) [K01538]
  ATP1A1 (138073115): sodium/potassium-transporting ATPase subunit alpha [K01539; EC 7.2.2.13]
  138074251: sodium/potassium-transporting ATPase subunit alpha [K01539; EC 7.2.2.13]
  138074429: sodium/potassium-transporting ATPase subunit alpha [K01539; EC 7.2.2.13]
  ATP1A3 (138096817): sodium/potassium-transporting ATPase subunit alpha [K01539; EC 7.2.2.13]
  ATP1B4 (138071456): sodium/potassium-transporting ATPase subunit beta [K01540]
  ATP1B3 (138083234): sodium/potassium-transporting ATPase subunit beta [K01540]
  ATP1B2 (138084234): sodium/potassium-transporting ATPase subunit beta [K01540]
  ATP1B1 (138090347): sodium/potassium-transporting ATPase subunit beta [K01540]
  BAD (138082916): Bcl-2-antagonist of cell death [K02158]
  NFKB1 (138082416): nuclear factor NF-kappa-B p105 subunit [K02580]
  PIK3R3 (138072990): phosphoinositide-3-kinase regulatory subunit alpha/beta/delta [K02649]
  PIK3R2 (138085299): phosphoinositide-3-kinase regulatory subunit alpha/beta/delta [K02649]
  PIK3R1 (138094606): phosphoinositide-3-kinase regulatory subunit alpha/beta/delta [K02649]
  F2R (138073001): coagulation factor II (thrombin) receptor [K03914]
  CHRM1 (138084233): muscarinic acetylcholine receptor M1 [K04129]
  CHRM2 (138080221): muscarinic acetylcholine receptor M2 [K04130]
  ADRB1 (138070463): adrenergic receptor beta-1 [K04141]
  ADRB2 (138086383): adrenergic receptor beta-2 [K04142]
  DRD1 (138074062): dopamine receptor D1 [K04144]
  DRD2 (138092573): dopamine receptor D2 [K04145]
  HTR1D (138076894): 5-hydroxytryptamine receptor 1 [K04153]
  HTR1F (138086904): 5-hydroxytryptamine receptor 1 [K04153]
  HTR1B (138089838): 5-hydroxytryptamine receptor 1 [K04153]
  HTR1E (138089903): 5-hydroxytryptamine receptor 1 [K04153]
  HTR1A (138094647): 5-hydroxytryptamine receptor 1 [K04153]
  HTR4 (138086330): 5-hydroxytryptamine receptor 4 [K04160]
  HTR6 (138077184): 5-hydroxytryptamine receptor 6 [K04162]
  EDNRA (138093754): endothelin receptor type A [K04197]
  MC2R (138097710): melanocortin 2 receptor [K04200]
  NPY1R (138082332): neuropeptide Y receptor type 1 [K04204]
  SSTR1 (138095497): somatostatin receptor 1 [K04217]
  SSTR2 (138084550): somatostatin receptor 2 [K04218]
  SSTR5 (138076860): somatostatin receptor 5 [K04221]
  OXTR (138087642): oxytocin receptor [K04229]
  FSHR (138080655): follicle stimulating hormone receptor [K04247]
  LHCGR (138081103): lutropin-choriogonadotropic hormone receptor [K04248]
  TSHR (138073445): thyrotropin receptor [K04249]
  PTGER2 (138074474): prostaglandin E receptor 2 [K04259]
  PTGER3 (138072622): prostaglandin E receptor 3 [K04260]
  ADORA1 (138090812): adenosine receptor A1 [K04265]
  ADORA2A (138093816): adenosine receptor A2a [K04266]
  GHSR (138088620): growth hormone secretagogue receptor [K04284]
  138096700: free fatty acid receptor 2 [K04328]
  PRKACB (138071678): protein kinase A [K04345; EC 2.7.11.11]
  PRKACA (138085928): protein kinase A [K04345; EC 2.7.11.11]
  RAPGEF4 (138075833): Rap guanine nucleotide exchange factor 4 [K04351]
  RAP1A (138072693): Ras-related protein Rap-1A [K04353]
  BDNF (138092878): brain-derived neurotrophic factor [K04355]
  BRAF (138080429): B-Raf proto-oncogene serine/threonine-protein kinase [K04365; EC 2.7.11.1]
  RAF1 (138087579): RAF proto-oncogene serine/threonine-protein kinase [K04366; EC 2.7.11.1]
  MAP2K1 (138071502): mitogen-activated protein kinase kinase 1 [K04368; EC 2.7.12.2]
  MAP2K2 (138085478): mitogen-activated protein kinase kinase 2 [K04369; EC 2.7.12.2]
  MAPK3 (138075362): mitogen-activated protein kinase 1/3 [K04371; EC 2.7.11.24]
  MAPK1 (138093481): mitogen-activated protein kinase 1/3 [K04371; EC 2.7.11.24]
  FOS (138072770): proto-oncogene protein c-fos [K04379]
  RAC1 (138077173): Ras-related C3 botulinum toxin substrate 1 [K04392]
  PAK1 (138082673): p21-activated kinase 1 [K04409; EC 2.7.11.1]
  MAPK10 (138081771): mitogen-activated protein kinase 8/9/10 (c-Jun N-terminal kinase) [K04440; EC 2.7.11.24]
  MAPK9 (138085763): mitogen-activated protein kinase 8/9/10 (c-Jun N-terminal kinase) [K04440; EC 2.7.11.24]
  MAPK8 (138087827): mitogen-activated protein kinase 8/9/10 (c-Jun N-terminal kinase) [K04440; EC 2.7.11.24]
  NFATC1 (138097415): nuclear factor of activated T-cells, cytoplasmic 1 [K04446]
  JUN (138072648): transcription factor AP-1 [K04448]
  AKT3 (138090166): RAC serine/threonine-protein kinase [K04456; EC 2.7.11.1]
  AKT1 (138095368): RAC serine/threonine-protein kinase [K04456; EC 2.7.11.1]
  AKT2 (138095815): RAC serine/threonine-protein kinase [K04456; EC 2.7.11.1]
  CREBBP (138076099): E1A/CREB-binding protein [K04498; EC 2.3.1.48]
  EP300 (138077895): E1A/CREB-binding protein [K04498; EC 2.3.1.48]
  RHOA (138086902): Ras homolog gene family, member A [K04513]
  ROCK1 (138097654): Rho-associated protein kinase 1 [K04514; EC 2.7.11.39]
  CAMK2B (138080013): calcium/calmodulin-dependent protein kinase (CaM kinase) II [K04515; EC 2.7.11.17]
  CAMK2D (138082126): calcium/calmodulin-dependent protein kinase (CaM kinase) II [K04515; EC 2.7.11.17]
  CAMK2A (138086372): calcium/calmodulin-dependent protein kinase (CaM kinase) II [K04515; EC 2.7.11.17]
  CAMK2G (138087431): calcium/calmodulin-dependent protein kinase (CaM kinase) II [K04515; EC 2.7.11.17]
  CRHR1 (138082705): corticotropin releasing hormone receptor 1 [K04578]
  CRHR2 (138079911): corticotropin releasing hormone receptor 2 [K04579]
  GIPR (138096840): gastric inhibitory polypeptide receptor [K04580]
  GLP1R (138069436): glucagon-like peptide 1 receptor [K04581]
  ADCYAP1R1 (138080045): pituitary adenylate cyclase-activating polypeptide type I receptor [K04587]
  GABBR1 (138069687): gamma-aminobutyric acid type B receptor [K04615]
  GABBR2 (138081236): gamma-aminobutyric acid type B receptor [K04615]
  GNAI3 (138073185): guanine nucleotide-binding protein G(i) subunit alpha [K04630]
  GNAI1 (138080483): guanine nucleotide-binding protein G(i) subunit alpha [K04630]
  GNAI2 (138087294): guanine nucleotide-binding protein G(i) subunit alpha [K04630]
  GNAS (138091471): guanine nucleotide-binding protein G(s) subunit alpha [K04632]
  138091473: guanine nucleotide-binding protein G(s) subunit alpha [K04632]
  AMH (138086602): anti-mullerian hormone [K04665]
  NFKBIA (138095131): NF-kappa-B inhibitor alpha [K04734]
  RELA (138083029): transcription factor p65 [K04735]
  CACNA1C (138078794): voltage-dependent calcium channel L type alpha-1C [K04850]
  CACNA1D (138087199): voltage-dependent calcium channel L type alpha-1D [K04851]
  CACNA1F (138071510): voltage-dependent calcium channel L type alpha-1F [K04853]
  CACNA1S (138090121): voltage-dependent calcium channel L type alpha-1S [K04857]
  KCNK2 (138090608): potassium channel subfamily K member 2 [K04913]
  CNGA1 (138082303): cyclic nucleotide gated channel alpha 1 [K04948]
  CNGA2 (138071201): cyclic nucleotide gated channel alpha 2 [K04949]
  CNGA3 (138077743): cyclic nucleotide gated channel alpha 3 [K04950]
  CNGA4 (138093229): cyclic nucleotide gated channel alpha 4 [K04951]
  138096743: cyclic nucleotide gated channel beta 1 [K04952]
  CNGB3 (138088651): cyclic nucleotide gated channel beta 3 [K04953]
  HCN2 (138086105): hyperpolarization activated cyclic nucleotide-gated potassium channel 2 [K04955]
  HCN4 (138073927): hyperpolarization activated cyclic nucleotide-gated potassium channel 4 [K04957]
  RYR2 (138087739): ryanodine receptor 2 [K04962]
  CFTR (138079699): cystic fibrosis transmembrane conductance regulator [K05031; EC 5.6.1.6]
  GRIA1 (138086387): glutamate receptor 1 [K05197]
  GRIA2 (138093863): glutamate receptor 2 [K05198]
  GRIA3 (138071212): glutamate receptor 3 [K05199]
  GRIA4 (138092842): glutamate receptor 4 [K05200]
  GRIN1 (138093089): glutamate receptor ionotropic, NMDA 1 [K05208]
  GRIN2A (138075961): glutamate receptor ionotropic, NMDA 2A [K05209]
  GRIN2B (138078243): glutamate receptor ionotropic, NMDA 2B [K05210]
  GRIN2C (138084158): glutamate receptor ionotropic, NMDA 2C [K05211]
  GRIN2D (138096250): glutamate receptor ionotropic, NMDA 2D [K05212]
  GRIN3A (138081420): glutamate receptor ionotropic, NMDA 3A [K05213]
  GRIN3B (138086282): glutamate receptor ionotropic, NMDA 3B [K05214]
  EDN3 (138091762): endothelin-3 [K05227]
  POMC (138087055): proopiomelanocortin [K05228]
  NPY (138080337): neuropeptide Y [K05232]
  SST (138091079): somatostatin [K05237]
  OXT (138091659): oxytocin-neurophysin 1 [K05243]
  138092921: follitropin subunit beta [K05250]
  TSHB (138074376): thyrotropin subunit beta [K05251]
  138087521: ghrelin [K05254]
  CRH (138088806): corticotropin-releasing hormone [K05256]
  GIP (138083636): gastric inhibitory polypeptide [K05258]
  GCG (138077117): glucagon [K05259]
  ADCYAP1 (138097706): pituitary adenylate cyclase-activating polypeptide [K05262]
  VIP (138089935): vasoactive intestinal peptide [K05264]
  AFDN (138089855): afadin [K05702]
  VAV3 (138074462): guanine nucleotide exchange factor VAV [K05730]
  VAV1 (138085332): guanine nucleotide exchange factor VAV [K05730]
  VAV2 (138085861): guanine nucleotide exchange factor VAV [K05730]
  TIAM1 (138078899): T-lymphoma invasion and metastasis-inducing protein 1 [K05731]
  SLC9A1 (138075582): solute carrier family 9 (sodium/hydrogen exchanger), member 1 [K05742]
  DRD5 (138082364): dopamine receptor D5 [K05840]
  ATP2B3 (138071238): P-type Ca2+ transporter type 2B [K05850; EC 7.2.2.10]
  ATP2B1 (138077786): P-type Ca2+ transporter type 2B [K05850; EC 7.2.2.10]
  ATP2B2 (138087237): P-type Ca2+ transporter type 2B [K05850; EC 7.2.2.10]
  ATP2B4 (138090686): P-type Ca2+ transporter type 2B [K05850; EC 7.2.2.10]
  138090711: P-type Ca2+ transporter type 2B [K05850; EC 7.2.2.10]
  PLN (138089669): phospholamban [K05852]
  ATP2A1 (138076158): P-type Ca2+ transporter type 2A [K05853; EC 7.2.2.10]
  ATP2A3 (138084293): P-type Ca2+ transporter type 2A [K05853; EC 7.2.2.10]
  ATP2A2 (138093721): P-type Ca2+ transporter type 2A [K05853; EC 7.2.2.10]
  PLCE1 (138070343): phosphatidylinositol phospholipase C, epsilon [K05860; EC 3.1.4.11]
  CAMK4 (138086529): calcium/calmodulin-dependent protein kinase IV [K05869; EC 2.7.11.17]
  CREB1 (138076473): cyclic AMP-responsive element-binding protein 1 [K05870]
  PTCH1 (138081053): patched 1 [K06225]
  GLI3 (138080044): zinc finger protein GLI3 [K06230]
  HHIP (138093487): hedgehog interacting protein [K06231]
  PPP1CB (138072773): serine/threonine-protein phosphatase PP1 catalytic subunit [K06269; EC 3.1.3.16]
  PPP1CA (138082982): serine/threonine-protein phosphatase PP1 catalytic subunit [K06269; EC 3.1.3.16]
  PPP1CC (138093647): serine/threonine-protein phosphatase PP1 catalytic subunit [K06269; EC 3.1.3.16]
  PPP1R12A (138078423): protein phosphatase 1 regulatory subunit 12A [K06270]
  LIPE (138097011): hormone-sensitive lipase [K07188; EC 3.1.1.79]
  PPARA (138077870): peroxisome proliferator-activated receptor alpha [K07294]
  RRAS (138096288): Ras-related protein R-Ras [K07829]
  RRAS2 (138092497): Ras-related protein R-Ras2 [K07830]
  RAP1B (138079037): Ras-related protein Rap-1B [K07836]
  RAC2 (138079167): Ras-related C3 botulinum toxin substrate 2 [K07860]
  RAC3 (138083185): Ras-related C3 botulinum toxin substrate 3 [K07861]
  RAPGEF3 (138077618): Rap guanine nucleotide exchange factor 3 [K08014]
  ADCY1 (138080288): adenylate cyclase 1 [K08041; EC 4.6.1.1]
  ADCY2 (138094475): adenylate cyclase 2 [K08042; EC 4.6.1.1]
  ADCY3 (138072909): adenylate cyclase 3 [K08043; EC 4.6.1.1]
  ADCY4 (138072361): adenylate cyclase 4 [K08044; EC 4.6.1.1]
  ADCY5 (138086099): adenylate cyclase 5 [K08045; EC 4.6.1.1]
  ADCY6 (138079008): adenylate cyclase 6 [K08046; EC 4.6.1.1]
  ADCY7 (138096291): adenylate cyclase 7 [K08047; EC 4.6.1.1]
  ADCY8 (138088430): adenylate cyclase 8 [K08048; EC 4.6.1.1]
  ADCY9 (138076827): adenylate cyclase 9 [K08049; EC 4.6.1.1]
  HCAR1 (138094069): hydroxycarboxylic acid receptor 1 [K08401]
  HCAR2 (138093914): hydroxycarboxylic acid receptor 2/3 [K08402]
  GPR119 (138070762): glucose-dependent insulinotropic receptor [K08424]
  LHB (138096644): lutropin subunit beta [K08521]
  CGA (138089885): glycoprotein hormones alpha chain [K08522]
  CREB5 (138079945): cyclic AMP-responsive element-binding protein 5 [K09047]
  CREB3L4 (138074071): cyclic AMP-responsive element-binding protein 3 [K09048]
  CREB3L2 (138080153): cyclic AMP-responsive element-binding protein 3 [K09048]
  CREB3 (138081377): cyclic AMP-responsive element-binding protein 3 [K09048]
  CREB3L3 (138085766): cyclic AMP-responsive element-binding protein 3 [K09048]
  CREB3L1 (138092475): cyclic AMP-responsive element-binding protein 3 [K09048]
  SUCNR1 (138076767): succinate receptor 1 [K10042]
  TNNI3 (138096486): troponin I, cardiac muscle [K12044]
  NPR1 (138071290): atrial natriuretic peptide receptor 1 [K12323; EC 4.6.1.2]
  NPPA (138090233): natriuretic peptide A [K12334]
  ARAP3 (138085205): Arf-GAP with Rho-GAP domain, ANK repeat and PH domain-containing protein 3 [K12490]
  MYL9 (138091261): myosin regulatory light chain 9 [K12755]
  PDE4B (138073236): cAMP-specific phosphodiesterase 4 [K13293; EC 3.1.4.53]
  PDE4A (138086022): cAMP-specific phosphodiesterase 4 [K13293; EC 3.1.4.53]
  PDE4C (138086643): cAMP-specific phosphodiesterase 4 [K13293; EC 3.1.4.53]
  PDE4D (138094502): cAMP-specific phosphodiesterase 4 [K13293; EC 3.1.4.53]
  PDE3B (138092366): cGMP-inhibited 3',5'-cyclic phosphodiesterase B [K13296; EC 3.1.4.17]
  FXYD1 (138096409): FXYD domain-containing ion transport regulator 1 [K13360]
  PPP1R1B (138084731): protein phosphatase 1 regulatory subunit 1B [K15494]
  138093941: calcium release-activated calcium channel protein 1 [K16056]
  EDN1 (138069740): endothelin-1 [K16366]
  GLI1 (138078464): zinc finger protein GLI1 [K16797]
  ROCK2 (138086497): Rho-associated protein kinase 2 [K17388; EC 2.7.11.39]
  SOX9 (138083949): transcription factor SOX9 (SOX group E) [K18435]
  PDE10A (138089713): cAMP and cAMP-inhibited cGMP 3',5'-cyclic phosphodiesterase 10 [K18438; EC 3.1.4.17, 3.1.4.35]
  PDE3A (138077917): cGMP-inhibited 3',5'-cyclic phosphodiesterase A [K19021; EC 3.1.4.17]
  POPDC1 (138089648): blood vessel epicardial substance [K21108]
  GPHA2 (138082649): glycoprotein hormone alpha-2 [K25483]
  GPHB5 (138096212): glycoprotein hormone beta-5 [K25484]
  POPDC2 (138090423): popeye domain-containing protein 2 [K26206]
  POPDC3 (138089649): popeye domain-containing protein 3 [K26207]
